A KEGG organism pathway
Organism: Veillonella dispar (Prokaryotes > Bacteria > other Bacillota > Veillonella)
Derived from the reference map by orthology, which does not show that the pathway is active here.

Reactions:
* Chloroacetaldehyde => Chloroacetic acid. Chloroacetaldehyde + NAD+ + H2O <=> Chloroacetic acid + NADH + H+ (R05286, EC 1.2.1.3). Catalysed by aldehyde dehydrogenase (NAD+): aldA (NCTC11831_01493).
* trans-3-Chloroallyl aldehyde => trans-3-Chloroacrylic acid. trans-3-Chloroallyl aldehyde + H2O <=> trans-3-Chloroacrylic acid + 2 H+ (R05237, EC 1.2.1.3). Catalysed by aldehyde dehydrogenase (NAD+): aldA.
* cis-3-Chloroallyl aldehyde => cis-3-Chloroacrylic acid. cis-3-Chloroallyl aldehyde + H2O <=> cis-3-Chloroacrylic acid + 2 H+ (R05238, EC 1.2.1.3). Catalysed by aldehyde dehydrogenase (NAD+): aldA.

This pathway is Chloroalkane and chloroalkene degradation - Veillonella dispar.
KEGG pathway vdn00625
Class: Metabolism > Xenobiotics biodegradation and metabolism
